L-proline biosynthesis in Kaistella flava (ex Peng et al. 2021)

Class: Amino-acid biosynthesis. Proteins placed by automatic annotation (unreviewed entries).

Other members. Genes: rocD (Q73A0000_15025, A0A7M2YDW9)
